Organism: Corynebacterium incognitum. Proteins placed by automatic annotation (unreviewed entries).

Sub-pathway: 2-oxobutanoate from L-threonine
Step 1 of 1: threonine ammonia-lyase (EC 4.3.1.19). Genes: ilvA (H0194_01925, A0A7G7CQG8)
  L-threonine = 2-oxobutanoate + NH4(+) [RHEA:22108]

Sub-pathway: L-isoleucine from 2-oxobutanoate
Step 1 of 4: acetolactate synthase (EC 2.2.1.6). Genes: H0194_10605 (A0A7G7CPE2), ilvN (H0194_10610, A0A7G7CPE3)
  2 pyruvate + H(+) = (2S)-2-acetolactate + CO2 [RHEA:25249]
Step 2 of 4: ketol-acid reductoisomerase (NADP(+)) (EC 1.1.1.86); ketol-acid reductoisomerase [NAD(P)(+)] (EC 1.1.1.383). Genes: ilvC (H0194_10615, A0A7G7CPE4)
  (2R)-2,3-dihydroxy-3-methylbutanoate + NADP(+) = (2S)-2-acetolactate + NADPH + H(+) [RHEA:22068]
  (2R,3R)-2,3-dihydroxy-3-methylpentanoate + NADP(+) = (S)-2-ethyl-2-hydroxy-3-oxobutanoate + NADPH + H(+) [RHEA:13493]
Step 3 of 4: dihydroxy-acid dehydratase (EC 4.2.1.9). Genes: ilvD (H0194_10600, A0A7G7CPE1)
  (2R,3R)-2,3-dihydroxy-3-methylpentanoate = (S)-3-methyl-2-oxopentanoate + H2O [RHEA:27694]
  (2R)-2,3-dihydroxy-3-methylbutanoate = 3-methyl-2-oxobutanoate + H2O [RHEA:24809]
Step 4 of 4: branched-chain-amino-acid transaminase (EC 2.6.1.42). Genes: H0194_02275 (A0A7G7CQM3)
  L-valine + 2-oxoglutarate = 3-methyl-2-oxobutanoate + L-glutamate [RHEA:24813]
  L-isoleucine + 2-oxoglutarate = (S)-3-methyl-2-oxopentanoate + L-glutamate [RHEA:24801]
  L-leucine + 2-oxoglutarate = 4-methyl-2-oxopentanoate + L-glutamate [RHEA:18321]

Pathway: L-isoleucine biosynthesis (amino-acid biosynthesis) in Corynebacterium incognitum.
